Polypeptide chain elongation in Egibacter rhizosphaerae

Class: Protein biosynthesis. Proteins placed by automatic annotation (unreviewed entries).

Other members. Genes: efp (ER308_19455, A0A411YK00)
